Aminoacyl-tRNA synthetases in Candidatus Desulforudis audaxviator MP104C

Genome GCF_000018425.1 (Clostridia); 22 of 26 orthologous groups present.

- AlaS, Alanyl-tRNA synthetase (COG0013; EC 6.1.1.7): DAUD_RS04600 (WP_012302011.1, 880 aa)
- ArgS, Arginyl-tRNA synthetase (COG0018; EC 6.1.1.19): DAUD_RS11060 (WP_012303243.1, 563 aa)
- AspS, Aspartyl-tRNA synthetase (COG0173; EC 6.1.1.12): DAUD_RS04575 (WP_041571154.1, 596 aa)
- CysS, Cysteinyl-tRNA synthetase (COG0215; EC 6.1.1.16): DAUD_RS01010 (WP_012301345.1, 478 aa)
- GatA, Asp-tRNAAsn/Glu-tRNAGln amidotransferase A subunit or related amidase (COG0154; EC 6.3.5.7): DAUD_RS05195 (WP_012302131.1, 492 aa)
- GatB, Asp-tRNAAsn/Glu-tRNAGln amidotransferase B subunit (COG0064): DAUD_RS01955 (WP_012301525.1, 443 aa), DAUD_RS05200 (WP_012302132.1, 481 aa)
- GatC, Asp-tRNAAsn/Glu-tRNAGln amidotransferase C subunit (COG0721): DAUD_RS05190 (WP_012302130.1, 93 aa)
- GlyS, Glycyl-tRNA synthetase beta subunit (COG0751; EC 6.1.1.14): DAUD_RS02500 (WP_012301620.1, 688 aa)
- GlyQ, Glycyl-tRNA synthetase alpha subunit (COG0752; EC 6.1.1.14): DAUD_RS02495 (WP_012301619.1, 295 aa)
- HisS, Histidyl-tRNA synthetase (COG0124; EC 6.1.1.21): DAUD_RS04570 (WP_012302004.1, 420 aa)
- IleS, Isoleucyl-tRNA synthetase (COG0060; EC 6.1.1.5): DAUD_RS07130 (WP_012302502.1, 930 aa)
- LeuS, Leucyl-tRNA synthetase (COG0495; EC 6.1.1.4): DAUD_RS09435 (WP_012302934.1, 826 aa)
- LysU, Lysyl-tRNA synthetase (class II) (COG1190; EC 6.1.1.6): DAUD_RS00695 (WP_012301293.1, 490 aa)
- MetG, Methionyl-tRNA synthetase (COG0143; EC 6.1.1.10): DAUD_RS00235 (WP_242647853.1, 524 aa)
- PheS, Phenylalanyl-tRNA synthetase alpha subunit (COG0016; EC 6.1.1.20): DAUD_RS06980 (WP_012302472.1, 339 aa)
- PheT, Phenylalanyl-tRNA synthetase beta subunit (COG0072; EC 6.1.1.20): DAUD_RS06975 (WP_012302471.1, 800 aa)
- ProS, Prolyl-tRNA synthetase (COG0442; EC 6.1.1.15): DAUD_RS03130 (WP_012301740.1, 566 aa)
- SerS, Seryl-tRNA synthetase (COG0172; EC 6.1.1.11): DAUD_RS00065 (WP_012301176.1, 425 aa)
- TrpS, Tryptophanyl-tRNA synthetase (COG0180; EC 6.1.1.2): DAUD_RS06060 (WP_012302298.1, 327 aa)
- TyrS, Tyrosyl-tRNA synthetase (COG0162; EC 6.1.1.1): DAUD_RS06930 (WP_041570864.1, 404 aa)
- ThrS, Threonyl-tRNA synthetase (COG0441; EC 6.1.1.3): DAUD_RS07010 (WP_012302478.1, 635 aa)
- ValS, Valyl-tRNA synthetase (COG0525; EC 6.1.1.9): DAUD_RS07450 (WP_012302564.1, 881 aa)
Not found in this genome: AsnS (COG0017), GRS1 (COG0423), LysS (COG1384), SepRS (COG2024)
